L-homocysteine biosynthesis in Blastococcus tunisiensis

Class: Amino-acid biosynthesis. Proteins placed by automatic annotation (unreviewed entries).

Sub-pathway: L-homocysteine from S-adenosyl-L-homocysteine
Step 1 of 1: adenosylhomocysteinase (EC 3.13.2.1). Genes: ahcY (SAMN05216574_101420, A0A1I1WQ72)
  S-adenosyl-L-homocysteine + H2O = L-homocysteine + adenosine [RHEA:21708]
